RNA biosynthesis > RNA polymerase III-dependent transcription > TFIIIc transcription factor complex > component TFC1/Tau95
Triticum turgidum, MapMan bin assignment (PLAZA 5.0)

Identifier: 15.4.4.1
Parent bin: RNA biosynthesis > RNA polymerase III-dependent transcription > TFIIIc transcription factor complex

Genes assigned to this bin (2):
- TRITD1Av1G217180
- TRITD1Bv1G204330
